Peptidoglycan biosynthesis in Flavobacterium piscinae

Class: Cell wall biogenesis. Proteins placed by automatic annotation (unreviewed entries).

Member: D-alanine--D-alanine ligase (EC 6.3.2.4). Genes: ddl (EQG68_07440, A0A4Q1KU68)
  2 D-alanine + ATP = D-alanyl-D-alanine + ADP + phosphate + H(+) [RHEA:11224]
Member: UDP-N-acetylmuramate dehydrogenase (EC 1.3.1.98). Genes: murB (EQG68_13000, A0A4Q1KID7)
  UDP-N-acetyl-alpha-D-muramate + NADP(+) = UDP-N-acetyl-3-O-(1-carboxyvinyl)-alpha-D-glucosamine + NADPH + H(+) [RHEA:12248]
Member: glutamate racemase (EC 5.1.1.3). Genes: murI (EQG68_12200, A0A4Q1KKB2)
  L-glutamate = D-glutamate [RHEA:12813]
Member: UDP-N-acetylmuramoyl-L-alanine--D-glutamate ligase (EC 6.3.2.9). Genes: murD (EQG68_12690, A0A4Q1KIS8)
  UDP-N-acetyl-alpha-D-muramoyl-L-alanine + D-glutamate + ATP = UDP-N-acetyl-alpha-D-muramoyl-L-alanyl-D-glutamate + ADP + phosphate + H(+) [RHEA:16429]
Member: UDP-N-acetylglucosamine 1-carboxyvinyltransferase (EC 2.5.1.7). Genes: murA (EQG68_08975, A0A4V1N4D6)
  phosphoenolpyruvate + UDP-N-acetyl-alpha-D-glucosamine = UDP-N-acetyl-3-O-(1-carboxyvinyl)-alpha-D-glucosamine + phosphate [RHEA:18681]
Member: UDP-N-acetylmuramate--L-alanine ligase (EC 6.3.2.8). Genes: murC (EQG68_12705, A0A4Q1KIT0)
  UDP-N-acetyl-alpha-D-muramate + L-alanine + ATP = UDP-N-acetyl-alpha-D-muramoyl-L-alanine + ADP + phosphate + H(+) [RHEA:23372]
Member: UDP-N-acetylmuramoyl-L-alanyl-D-glutamate--2,6-diaminopimelate ligase (EC 6.3.2.13). Genes: murE (EQG68_12680, A0A4Q1KIU8)
  UDP-N-acetyl-alpha-D-muramoyl-L-alanyl-D-glutamate + meso-2,6-diaminopimelate + ATP = UDP-N-acetyl-alpha-D-muramoyl-L-alanyl-gamma-D-glutamyl-meso-2,6-diaminopimelate + ADP + phosphate + H(+) [RHEA:23676]
Member: peptidoglycan glycosyltransferase (EC 2.4.99.28). Genes: mtgA (EQG68_00095, A0A4Q1KY81)
  [GlcNAc-(1->4)-Mur2Ac(oyl-L-Ala-gamma-D-Glu-L-Lys-D-Ala-D-Ala)](n)-di-trans,octa-cis-undecaprenyl diphosphate + beta-D-GlcNAc-(1->4)-Mur2Ac(oyl-L-Ala-gamma-D-Glu-L-Lys-D-Ala-D-Ala)-di-trans,octa-cis-undecaprenyl diphosphate = [GlcNAc-(1->4)-Mur2Ac(oyl-L-Ala-gamma-D-Glu-L-Lys-D-Ala-D-Ala)](n+1)-di-trans,octa-cis-undecaprenyl diphosphate + di-trans,octa-cis-undecaprenyl diphosphate + H(+) [RHEA:23708]
Member: UDP-N-acetylmuramoyl-tripeptide--D-alanyl-D-alanine ligase (EC 6.3.2.10). Genes: murF (EQG68_02995, A0A4Q1KX54)
  D-alanyl-D-alanine + UDP-N-acetyl-alpha-D-muramoyl-L-alanyl-gamma-D-glutamyl-meso-2,6-diaminopimelate + ATP = UDP-N-acetyl-alpha-D-muramoyl-L-alanyl-gamma-D-glutamyl-meso-2,6-diaminopimeloyl-D-alanyl-D-alanine + ADP + phosphate + H(+) [RHEA:28374]
Member: phospho-N-acetylmuramoyl-pentapeptide-transferase (EC 2.7.8.13). Genes: mraY (EQG68_12685, A0A4Q1KJ76)
  UDP-N-acetyl-alpha-D-muramoyl-L-alanyl-gamma-D-glutamyl-meso-2,6-diaminopimeloyl-D-alanyl-D-alanine + di-trans,octa-cis-undecaprenyl phosphate = di-trans,octa-cis-undecaprenyl diphospho-N-acetyl-alpha-D-muramoyl-L-alanyl-D-glutamyl-meso-2,6-diaminopimeloyl-D-alanyl-D-alanine + UMP [RHEA:28386]
Member: undecaprenyldiphospho-muramoylpentapeptide beta-N-acetylglucosaminyltransferase (EC 2.4.1.227). Genes: murG (EQG68_12700, A0A4Q1KK17)
  di-trans,octa-cis-undecaprenyl diphospho-N-acetyl-alpha-D-muramoyl-L-alanyl-D-glutamyl-meso-2,6-diaminopimeloyl-D-alanyl-D-alanine + UDP-N-acetyl-alpha-D-glucosamine = di-trans,octa-cis-undecaprenyl diphospho-[N-acetyl-alpha-D-glucosaminyl-(1->4)]-N-acetyl-alpha-D-muramoyl-L-alanyl-D-glutamyl-meso-2,6-diaminopimeloyl-D-alanyl-D-alanine + UDP + H(+) [RHEA:31227]
Other members. Genes: EQG68_12540 (A0A4Q1KIQ4)
